L-histidine biosynthesis in Methylovorus glucosotrophus SIP3-4

Class: Amino-acid biosynthesis. Proteins placed by automatic annotation (unreviewed entries).

Sub-pathway: L-histidine from 5-phospho-alpha-D-ribose 1-diphosphate
Step 1 of 9: ATP phosphoribosyltransferase (EC 2.4.2.17). Genes: hisG (Msip34_0265, C6X8P4)
  1-(5-phospho-beta-D-ribosyl)-ATP + diphosphate = 5-phospho-alpha-D-ribose 1-diphosphate + ATP [RHEA:18473]
Step 2 of 9: phosphoribosyl-ATP diphosphatase (EC 3.6.1.31). Genes: hisE (Msip34_0274, C6X8Q3)
  1-(5-phospho-beta-D-ribosyl)-ATP + H2O = 1-(5-phospho-beta-D-ribosyl)-5'-AMP + diphosphate + H(+) [RHEA:22828]
Step 3 of 9: phosphoribosyl-AMP cyclohydrolase (EC 3.5.4.19); phosphoribosyl-ATP diphosphatase (EC 3.6.1.31). Genes: hisI (Msip34_0273, C6X8Q2)
  1-(5-phospho-beta-D-ribosyl)-5'-AMP + H2O = 1-(5-phospho-beta-D-ribosyl)-5-[(5-phospho-beta-D-ribosylamino)methylideneamino]imidazole-4-carboxamide [RHEA:20049]
  1-(5-phospho-beta-D-ribosyl)-ATP + H2O = 1-(5-phospho-beta-D-ribosyl)-5'-AMP + diphosphate + H(+) [RHEA:22828]
Step 4 of 9: 1-(5-phosphoribosyl)-5-[(5-phosphoribosylamino)methylideneamino]imidazole-4-carboxamide isomerase (EC 5.3.1.16). Genes: hisA (Msip34_0271, C6X8Q0)
  1-(5-phospho-beta-D-ribosyl)-5-[(5-phospho-beta-D-ribosylamino)methylideneamino]imidazole-4-carboxamide = 5-[(5-phospho-1-deoxy-D-ribulos-1-ylimino)methylamino]-1-(5-phospho-beta-D-ribosyl)imidazole-4-carboxamide [RHEA:15469]
Step 5 of 9: imidazole glycerol-phosphate synthase (EC 4.3.2.10). Genes: hisF (Msip34_0272, C6X8Q1)
  5-[(5-phospho-1-deoxy-D-ribulos-1-ylimino)methylamino]-1-(5-phospho-beta-D-ribosyl)imidazole-4-carboxamide + L-glutamine = D-erythro-1-(imidazol-4-yl)glycerol 3-phosphate + 5-amino-1-(5-phospho-beta-D-ribosyl)imidazole-4-carboxamide + L-glutamate + H(+) [RHEA:24793]
Step 5 of 9: imidazole glycerol-phosphate synthase (EC 4.3.2.10); glutaminase (EC 3.5.1.2). Genes: hisH (Msip34_0270, C6X8P9)
  5-[(5-phospho-1-deoxy-D-ribulos-1-ylimino)methylamino]-1-(5-phospho-beta-D-ribosyl)imidazole-4-carboxamide + L-glutamine = D-erythro-1-(imidazol-4-yl)glycerol 3-phosphate + 5-amino-1-(5-phospho-beta-D-ribosyl)imidazole-4-carboxamide + L-glutamate + H(+) [RHEA:24793]
  L-glutamine + H2O = L-glutamate + NH4(+) [RHEA:15889]
Step 6 of 9: imidazoleglycerol-phosphate dehydratase (EC 4.2.1.19). Genes: hisB (Msip34_0269, C6X8P8)
  D-erythro-1-(imidazol-4-yl)glycerol 3-phosphate = 3-(imidazol-4-yl)-2-oxopropyl phosphate + H2O [RHEA:11040]
Step 7 of 9: histidinol-phosphate transaminase (EC 2.6.1.9). Genes: hisC (Msip34_0267, C6X8P6), hisC (Msip34_1531, C6XE01)
  L-histidinol phosphate + 2-oxoglutarate = 3-(imidazol-4-yl)-2-oxopropyl phosphate + L-glutamate [RHEA:23744]
Step 9 of 9: histidinol dehydrogenase (EC 1.1.1.23). Genes: hisD (Msip34_0266, C6X8P5)
  L-histidinol + 2 NAD(+) + H2O = L-histidine + 2 NADH + 3 H(+) [RHEA:20641]

Not placed at a step:
Other members. Genes: hisZ (Msip34_1687, C6XEF7)
